Organism: Podiceps cristatus. Proteins placed by automatic annotation (unreviewed entries).

Other members. Genes: N338_07691 (A0A094KCX3), N338_06443 (A0A094L5X3), N338_12913 (A0A094LH83), N338_07517 (A0A094LZR9)

Pathway: 5-methoxycarbonylmethyl-2-thiouridine-tRNA biosynthesis (trna modification) in Podiceps cristatus.
